Organism: Cardamine hirsuta
Source: MapMan bin assignment (PLAZA 5.0)

Genes assigned to this bin (2):
- CARHR150700
- CARHR274210

MapMan bin: Protein modification > phosphorylation > CAMK protein kinase superfamily > protein kinase (GRIK)
Identifier: 18.4.5.9
Parent bin: Protein modification > phosphorylation > CAMK protein kinase superfamily
